A KEGG organism pathway
Organism: Nakamurella multipartita (Prokaryotes > Bacteria > Actinomycetota > Nakamurella)
Projected from a reference pathway through KEGG orthologs, so not all of it need apply to this organism.

Reaction sequence 1:
1. L-Glutamate => 4-Aminobutanoate. L-Glutamate <=> 4-Aminobutanoate + CO2 (R00261, EC 4.1.1.15). Catalysed by glutamate decarboxylase: Namu_5339.
2. 4-Aminobutanoate <=> Succinate semialdehyde. 4-Aminobutanoate + 2-Oxoglutarate <=> Succinate semialdehyde + L-Glutamate (R01648, EC 2.6.1.19). Catalysed by 4-aminobutyrate aminotransferase / (S)-3-amino-2-methylpropionate transaminase / 5-aminovalerate transaminase: Namu_4960.
3. Succinate semialdehyde => Succinate. Succinate semialdehyde + NAD+ + H2O <=> Succinate + NADH + H+ (R00713, EC 1.2.1.16). Catalysed by succinate-semialdehyde dehydrogenase / glutarate-semialdehyde dehydrogenase: Namu_2112, Namu_2921, Namu_4961. Alternatively: Succinate semialdehyde + NADP+ + H2O <=> Succinate + NADPH + H+ (R00714, EC 1.2.1.16, 1.2.1.79). Catalysed by succinate-semialdehyde dehydrogenase / glutarate-semialdehyde dehydrogenase: Namu_2112, Namu_2921, Namu_4961.

Reaction sequence 2 (genes listed for only part of it):
1. Acetyl-CoA <=> Acetoacetyl-CoA. 2 Acetyl-CoA <=> CoA + Acetoacetyl-CoA (R00238, EC 2.3.1.9). Catalysed by acetyl-CoA C-acetyltransferase: Namu_2198, Namu_4654.
2. Acetoacetyl-CoA + Acetyl-CoA => (S)-3-Hydroxy-3-methylglutaryl-CoA. Reaction R01978. No gene is listed for this step.
3. (S)-3-Hydroxy-3-methylglutaryl-CoA => Acetoacetate + Acetyl-CoA. (S)-3-Hydroxy-3-methylglutaryl-CoA <=> Acetyl-CoA + Acetoacetate (R01360, EC 4.1.3.4). Catalysed by hydroxymethylglutaryl-CoA lyase: Namu_0348, Namu_4266.
4. Acetoacetate <=> (R)-3-Hydroxybutanoate. (R)-3-Hydroxybutanoate + NAD+ <=> Acetoacetate + NADH + H+ (R01361, EC 1.1.1.30). Catalysed by 3-hydroxybutyrate dehydrogenase: Namu_3917.
5. From the product of step 3: Acetoacetate => Acetone. Reaction R01366. No gene is listed for this step.

Further reactions:
- Acetoacetate => Acetoacetyl-CoA. ATP + Acetoacetate + CoA <=> AMP + Diphosphate + Acetoacetyl-CoA (R01357, EC 6.2.1.16). Catalysed by acetoacetyl-CoA synthetase: Namu_0304, Namu_2019.
- Propan-2-ol <=> Acetone. Propan-2-ol + NAD+ <=> Acetone + NADH + H+ (R10703, EC 1.1.1.-). Catalysed by NAD+-dependent secondary alcohol dehydrogenase Adh1: Namu_0536.
- Acetone => Methyl acetate. Acetone + NADPH + H+ + Oxygen <=> Methyl acetate + NADP+ + H2O (R10704, EC 1.14.13.226). Catalysed by acetone monooxygenase (methyl acetate-forming): Namu_3461.
- Methyl acetate => Methanol. Methyl acetate + H2O <=> Acetate + Methanol (R10705, EC 3.1.1.114). Catalysed by methyl acetate hydrolase: Namu_3462.
- Succinate <=> Fumarate. Quinone + Succinate <=> Hydroquinone + Fumarate (R02164, EC 1.3.5.1). Catalysed by succinate dehydrogenase flavoprotein subunit: Namu_1309, Namu_4026; succinate dehydrogenase iron-sulfur subunit: Namu_1308, Namu_4027; succinate dehydrogenase cytochrome b subunit: Namu_1311; succinate dehydrogenase membrane anchor subunit: Namu_1310.
- Pyruvate => Acetyl-CoA. Acetyl-CoA + Formate <=> CoA + Pyruvate (R00212, EC 2.3.1.54). Catalysed by formate C-acetyltransferase: Namu_3208.
- Pyruvate => (S)-2-Acetolactate. (S)-2-Acetolactate + CO2 <=> 2 Pyruvate (R00226, EC 2.2.1.6). Catalysed by acetolactate synthase I/II/III large subunit: Namu_1466; acetolactate synthase I/III small subunit: Namu_1467.
- (R)-Acetoin <=> (R,R)-Butane-2,3-diol. (R,R)-Butane-2,3-diol + NAD+ <=> (R)-Acetoin + NADH + H+ (R02946, EC 1.1.1.4). Catalysed by (R,R)-butanediol dehydrogenase / meso-butanediol dehydrogenase / diacetyl reductase: Namu_1092; meso-butanediol dehydrogenase / (S,S)-butanediol dehydrogenase / diacetyl reductase: Namu_1091, Namu_2111.
- Diacetyl => (R)-Acetoin. (R)-Acetoin + NAD+ <=> Diacetyl + NADH + H+ (R02855, EC 1.1.1.303). Catalysed by (R,R)-butanediol dehydrogenase / meso-butanediol dehydrogenase / diacetyl reductase: Namu_1092; meso-butanediol dehydrogenase / (S,S)-butanediol dehydrogenase / diacetyl reductase: Namu_1091, Namu_2111.
- Diacetyl => (S)-Acetoin. Diacetyl + NADH + H+ <=> (S)-Acetoin + NAD+ (R09078, EC 1.1.1.304). Catalysed by meso-butanediol dehydrogenase / (S,S)-butanediol dehydrogenase / diacetyl reductase: Namu_1091, Namu_2111.
- (S)-Acetoin <=> (S,S)-Butane-2,3-diol. (S,S)-Butane-2,3-diol + NAD+ <=> (S)-Acetoin + NADH + H+ (R03707, EC 1.1.1.76). Catalysed by meso-butanediol dehydrogenase / (S,S)-butanediol dehydrogenase / diacetyl reductase: Namu_1091, Namu_2111.
- Pyruvate => Acetyl-CoA. 2 Reduced ferredoxin + Acetyl-CoA + CO2 + 2 H+ <=> 2 Oxidized ferredoxin + Pyruvate + CoA (R01196, EC 1.2.7.11). Catalysed by 2-oxoglutarate/2-oxoacid ferredoxin oxidoreductase subunit alpha: Namu_5378; 2-oxoglutarate/2-oxoacid ferredoxin oxidoreductase subunit beta: Namu_5377.
- Butanal => Butanoyl-CoA. Butanal + CoA + NAD+ <=> Butanoyl-CoA + NADH + H+ (R01172, EC 1.2.1.10). Catalysed by acetaldehyde dehydrogenase (acetylating): Namu_2344; acetaldehyde dehydrogenase / alcohol dehydrogenase: Namu_3211; acetaldehyde dehydrogenase: Namu_4082.
- Crotonoyl-CoA <=> (S)-3-Hydroxybutanoyl-CoA. (S)-3-Hydroxybutanoyl-CoA <=> Crotonoyl-CoA + H2O (R03026, EC 4.2.1.150). Catalysed by short-chain-enoyl-CoA hydratase: Namu_0873.
- (S)-3-Hydroxybutanoyl-CoA <=> Acetoacetyl-CoA. (S)-3-Hydroxybutanoyl-CoA + NADP+ <=> Acetoacetyl-CoA + NADPH + H+ (R01976, EC 1.1.1.157). Catalysed by 3-hydroxybutyryl-CoA dehydrogenase: Namu_0872, Namu_2482.
- (R)-3-Hydroxybutanoyl-CoA <=> Poly-beta-hydroxybutyrate. n (R)-3-Hydroxybutanoyl-CoA <=> Poly-beta-hydroxybutyrate + n CoA (R04254, EC 2.3.1.304). Catalysed by poly[(R)-3-hydroxyalkanoate] polymerase subunit PhaC: Namu_4089, Namu_4720, Namu_4877.
- meso-2,3-Butanediol <=> (S)-Acetoin. meso-2,3-Butanediol + NAD+ <=> (S)-Acetoin + NADH + H+ (R10504, EC 1.1.1.-). Catalysed by (R,R)-butanediol dehydrogenase / meso-butanediol dehydrogenase / diacetyl reductase: Namu_1092.
- meso-2,3-Butanediol <=> (R)-Acetoin. meso-2,3-Butanediol + NAD+ <=> (R)-Acetoin + NADH + H+ (R10505, EC 1.1.1.-). Catalysed by meso-butanediol dehydrogenase / (S,S)-butanediol dehydrogenase / diacetyl reductase: Namu_1091, Namu_2111.

The pathway described above: Butanoate metabolism - Nakamurella multipartita
KEGG pathway nml00650
Class: Metabolism > Carbohydrate metabolism

Modules complete in this genome:
- GABA (gamma-Aminobutyrate) shunt (M00027)
